5-aminoimidazole ribonucleotide biosynthesis I

Organism: Panicum virgatum
Source: SwitchgrassCyc enzyme list, placed on PMN pathways by enzyme name (computationally predicted pathway/genome database)

Identifier: PWY-6121
Pathway class: 5-Aminoimidazole Ribonucleotide Biosynthesis
Part of: superpathway of purine nucleotides de novo biosynthesis I
Linked pathways: glycine -> glycine biosynthesis I; 5-amino-1-(5-phospho-β-D-ribosyl)imidazole -> inosine-5'-phosphate biosynthesis I
Evidence in the reference record: experimental

Summary (from the reference record of this pathway):
5-amino-1-(5-phospho-β-D-ribosyl)imidazole (AIR) is a key intermediate in the biosynthesis of purine nocleotides and thiamine. It is synthesized from 5-phospho-α-D-ribose 1-diphosphate (PRPP) in 5 steps, catalyzed by the enzymes amidophosphoribosyl transferase, phosphoribosylamine-glycine ligase, phosphoribosylglycinamide formyltransferase, phosphoribosylformylglycinamide synthetase and phosphoribosylformylglycinamide cyclo-ligase. The pathway is highly conserved among organisms, but its regulation and the organization of the genes encoding the enzymes vary. Regulation of the pathway has been well studied in microbes such as Escherichia coli, Bacillus subtilis and Saccharomyces cerevisiae, but little is known about its regulation in higher eukaryotes [PMID 8938402]. Some organisms, such as the mycoplasmas, do not biosynthesize purine and pyrimidine bases de novo and must rely on salvage pathways [PMID 11737647].

Steps:
1. 5-phospho-α-D-ribose 1-diphosphate + L-glutamine + H2O => 5-phospho-β-D-ribosylamine + diphosphate + L-glutamate (EC 2.4.2.14; PRPPAMIDOTRANS-RXN)
   enzyme: amidophosphoribosyltransferase, encoded by Pavir.7KG100127, Pavir.5NG110348, Pavir.3NG140796, Pavir.3KG124052, Pavir.5KG663800
2. 5-phospho-β-D-ribosylamine + ATP + glycine => H+ + ADP + phosphate + N1-(5-phospho-β-D-ribosyl)glycinamide (EC 6.3.4.13; GLYRIBONUCSYN-RXN)
   no enzyme is linked to this step in the database
3. an N10-formyltetrahydrofolate + N1-(5-phospho-β-D-ribosyl)glycinamide => a tetrahydrofolate + N2-formyl-N1-(5-phospho-β-D-ribosyl)glycinamide + H+ (EC 2.1.2.2; GART-RXN)
   enzyme: phosphoribosylglycinamide formyltransferase, encoded by Pavir.7KG152400, Pavir.5NG116700, Pavir.6KG238506, Pavir.7NG208400
4. ATP + N2-formyl-N1-(5-phospho-β-D-ribosyl)glycinamide + L-glutamine + H2O => H+ + L-glutamate + ADP + phosphate + 2-(formamido)-N1-(5-phospho-β-D-ribosyl)acetamidine (EC 6.3.5.3; FGAMSYN-RXN)
   enzyme: phosphoribosylformylglycinamide synthetase, encoded by Pavir.5NG264700, Pavir.5KG742800
5. ATP + 2-(formamido)-N1-(5-phospho-β-D-ribosyl)acetamidine => H+ + ADP + phosphate + 5-amino-1-(5-phospho-β-D-ribosyl)imidazole (EC 6.3.3.1; AIRS-RXN)
   enzyme: phosphoribosylformylglycinamide cyclo-ligase, encoded by Pavir.3NG176856, Pavir.3KG189300

Genes (13): Pavir.7KG100127, Pavir.5NG110348, Pavir.3NG140796, Pavir.3KG124052, Pavir.5KG663800, Pavir.7KG152400, Pavir.5NG116700, Pavir.6KG238506, Pavir.7NG208400, Pavir.5NG264700, Pavir.5KG742800, Pavir.3NG176856, Pavir.3KG189300
